Protein homeostasis > ubiquitin-proteasome system > membrane-associated protein degradation > ER-associated protein degradation (ERAD) > substrate processing
Lactuca sativa, MapMan bin assignment (PLAZA 5.0)

Identifier: 19.2.4.2.3
Parent bin: Protein homeostasis > ubiquitin-proteasome system > membrane-associated protein degradation > ER-associated protein degradation (ERAD)
Child terms with annotated genes: Protein homeostasis > ubiquitin-proteasome system > membrane-associated protein degradation > ER-associated protein degradation (ERAD) > substrate processing > E4 multiubiquitination enzyme (UFD2) (2); Protein homeostasis > ubiquitin-proteasome system > membrane-associated protein degradation > ER-associated protein degradation (ERAD) > substrate processing > ubiquitin-binding adaptor (UFD3) (2); Protein homeostasis > ubiquitin-proteasome system > membrane-associated protein degradation > ER-associated protein degradation (ERAD) > substrate processing > deubiquinating protease (OTU1) (1); Protein homeostasis > ubiquitin-proteasome system > membrane-associated protein degradation > ER-associated protein degradation (ERAD) > substrate processing > deglycosylating peptide:N-glycanase (PNG1) (1)

Protein homeostasis > ubiquitin-proteasome system > membrane-associated protein degradation > ER-associated protein degradation (ERAD) > substrate processing > E4 multiubiquitination enzyme (UFD2) (2):
- Lsat_1_v5_gn_8_41201
- Lsat_1_v5_gn_4_170201

Protein homeostasis > ubiquitin-proteasome system > membrane-associated protein degradation > ER-associated protein degradation (ERAD) > substrate processing > ubiquitin-binding adaptor (UFD3) (2):
Lsat_1_v5_gn_9_109321 Lsat_1_v5_gn_9_93780

Protein homeostasis > ubiquitin-proteasome system > membrane-associated protein degradation > ER-associated protein degradation (ERAD) > substrate processing > deubiquinating protease (OTU1) (1):
Lsat_1_v5_gn_2_17061

Protein homeostasis > ubiquitin-proteasome system > membrane-associated protein degradation > ER-associated protein degradation (ERAD) > substrate processing > deglycosylating peptide:N-glycanase (PNG1) (1):
Lsat_1_v5_gn_4_140660
